Gluconeogenesis in Yarrowia lipolytica CLIB122

Class: Carbohydrate biosynthesis. Proteins placed by automatic annotation (unreviewed entries).

Member: triose-phosphate isomerase (EC 5.3.1.1). Genes: YALI0_F01584g (Q6C395)
  D-glyceraldehyde 3-phosphate = dihydroxyacetone phosphate [RHEA:18585]
Member: phosphoenolpyruvate carboxykinase (ATP) (EC 4.1.1.49). Genes: YALI0_C16995g (Q6CBN4)
  oxaloacetate + ATP = phosphoenolpyruvate + ADP + CO2 [RHEA:18617]
Member: pyruvate carboxylase (EC 6.4.1.1). Genes: YALI0_C24101g (Q6CAV2)
  hydrogencarbonate + pyruvate + ATP = oxaloacetate + ADP + phosphate + H(+) [RHEA:20844]
